A KEGG organism pathway
Organism: Porphyrobacter sp. LM 6 (Prokaryotes > Bacteria > Alphaproteobacteria > Porphyrobacter)
Genes are placed on KEGG's reference pathway by orthology. The organism may not use every step.

Reaction sequence 1:
1. Propanoyl-CoA => (S)-Methylmalonyl-CoA. ATP + Propanoyl-CoA + HCO3- <=> ADP + Orthophosphate + (S)-Methylmalonyl-CoA (R01859, EC 6.4.1.3). Catalysed by propionyl-CoA carboxylase alpha subunit: BG023_111703; propionyl-CoA carboxylase beta subunit: BG023_111695.
2. (S)-Methylmalonyl-CoA <=> (R)-Methylmalonyl-CoA. (R)-Methylmalonyl-CoA <=> (S)-Methylmalonyl-CoA (R02765, EC 5.1.99.1). Catalysed by methylmalonyl-CoA/ethylmalonyl-CoA epimerase: BG023_111697.
3. (R)-Methylmalonyl-CoA <=> Succinyl-CoA (R00833, EC 5.4.99.2). Catalysed by methylmalonyl-CoA mutase: BG023_111699.

Reaction sequence 2 (genes listed for only part of it):
1. L-Leucine <=> 4-Methyl-2-oxopentanoate. L-Leucine + 2-Oxoglutarate <=> 4-Methyl-2-oxopentanoate + L-Glutamate (R01090, EC 2.6.1.42). Catalysed by branched-chain amino acid aminotransferase: BG023_112330.
2. 4-Methyl-2-oxopentanoate + Enzyme N6-(lipoyl)lysine => [Dihydrolipoyllysine-residue (2-methylpropanoyl)transferase] S-(3-methylbutanoyl)dihydrolipoyllysine. 4-Methyl-2-oxopentanoate + Thiamin diphosphate <=> 3-Methyl-1-hydroxybutyl-ThPP + CO2 (R07601, EC 1.2.4.4). Catalysed by 2-oxoisovalerate dehydrogenase E1 component subunit alpha: BG023_111767; 2-oxoisovalerate dehydrogenase E1 component subunit beta: BG023_111768. Then: 3-Methyl-1-hydroxybutyl-ThPP + Enzyme N6-(lipoyl)lysine <=> [Dihydrolipoyllysine-residue (2-methylpropanoyl)transferase] S-(3-methylbutanoyl)dihydrolipoyllysine + Thiamin diphosphate (R07602, EC 1.2.4.4). Catalysed by 2-oxoisovalerate dehydrogenase E1 component subunit alpha: BG023_111767; 2-oxoisovalerate dehydrogenase E1 component subunit beta: BG023_111768.
3. [Dihydrolipoyllysine-residue (2-methylpropanoyl)transferase] S-(3-methylbutanoyl)dihydrolipoyllysine => 3-Methylbutanoyl-CoA + Enzyme N6-(dihydrolipoyl)lysine. 3-Methylbutanoyl-CoA + Enzyme N6-(dihydrolipoyl)lysine <=> CoA + [Dihydrolipoyllysine-residue (2-methylpropanoyl)transferase] S-(3-methylbutanoyl)dihydrolipoyllysine (R04097, EC 2.3.1.168). Catalysed by 2-oxoisovalerate dehydrogenase E2 component (dihydrolipoyl transacylase): BG023_111769.
4. Enzyme N6-(dihydrolipoyl)lysine => Enzyme N6-(lipoyl)lysine. Enzyme N6-(dihydrolipoyl)lysine + NAD+ <=> Enzyme N6-(lipoyl)lysine + NADH + H+ (R07618, EC 1.8.1.4). Catalysed by dihydrolipoyl dehydrogenase: BG023_111947, BG023_112270.
5. From the product of step 3: 3-Methylbutanoyl-CoA => 3-Methylcrotonyl-CoA. 3-Methylbutanoyl-CoA + FAD <=> 3-Methylcrotonyl-CoA + FADH2 (R04095, EC 1.3.8.4, 1.3.8.7). Catalysed by acyl-CoA dehydrogenase: BG023_111128, BG023_111984, BG023_112656, BG023_11669, BG023_11764, BG023_11957; isovaleryl-CoA dehydrogenase: BG023_11628.
6. 3-Methylcrotonyl-CoA => 3-Methylglutaconyl-CoA. ATP + 3-Methylcrotonyl-CoA + HCO3- <=> ADP + Orthophosphate + 3-Methylglutaconyl-CoA (R04138, EC 6.4.1.4). Catalysed by 3-methylcrotonyl-CoA carboxylase alpha subunit: BG023_11922; 3-methylcrotonyl-CoA carboxylase beta subunit: BG023_11629.
7. 3-Methylglutaconyl-CoA <=> (S)-3-Hydroxy-3-methylglutaryl-CoA. Reaction R02085. No gene is listed for this step.
8. (S)-3-Hydroxy-3-methylglutaryl-CoA => Acetoacetate. (S)-3-Hydroxy-3-methylglutaryl-CoA <=> Acetyl-CoA + Acetoacetate (R01360, EC 4.1.3.4). Catalysed by hydroxymethylglutaryl-CoA lyase: BG023_112526.

Further reactions:
L-Leucine <=> 4-Methyl-2-oxopentanoate. L-Leucine + H2O + NAD+ <=> 4-Methyl-2-oxopentanoate + Ammonia + NADH + H+ (R01088, EC 1.4.1.9). Catalysed by leucine dehydrogenase: BG023_111598.
3-Methyl-2-oxobutanoic acid + Thiamin diphosphate => 2-Methyl-1-hydroxypropyl-ThPP. 3-Methyl-2-oxobutanoic acid + Thiamin diphosphate <=> 2-Methyl-1-hydroxypropyl-ThPP + CO2 (R07599, EC 1.2.4.4). Catalysed by 2-oxoisovalerate dehydrogenase E1 component subunit alpha: BG023_111767; 2-oxoisovalerate dehydrogenase E1 component subunit beta: BG023_111768.
2-Methyl-1-hydroxypropyl-ThPP + Enzyme N6-(lipoyl)lysine <=> [Dihydrolipoyllysine-residue (2-methylpropanoyl)transferase] S-(2-methylpropanoyl)dihydrolipoyllysine + Thiamin diphosphate (R07600, EC 1.2.4.4). Catalysed by 2-oxoisovalerate dehydrogenase E1 component subunit alpha: BG023_111767; 2-oxoisovalerate dehydrogenase E1 component subunit beta: BG023_111768.
(S)-3-Methyl-2-oxopentanoic acid + Thiamin diphosphate => 2-Methyl-1-hydroxybutyl-ThPP. (S)-3-Methyl-2-oxopentanoic acid + Thiamin diphosphate <=> 2-Methyl-1-hydroxybutyl-ThPP + CO2 (R07603, EC 1.2.4.4). Catalysed by 2-oxoisovalerate dehydrogenase E1 component subunit alpha: BG023_111767; 2-oxoisovalerate dehydrogenase E1 component subunit beta: BG023_111768.
Enzyme N6-(lipoyl)lysine + 2-Methyl-1-hydroxybutyl-ThPP => [Dihydrolipoyllysine-residue (2-methylpropanoyl)transferase] S-(2-methylbutanoyl)dihydrolipoyllysine + Thiamin diphosphate. 2-Methyl-1-hydroxybutyl-ThPP + Enzyme N6-(lipoyl)lysine <=> [Dihydrolipoyllysine-residue (2-methylpropanoyl)transferase] S-(2-methylbutanoyl)dihydrolipoyllysine + Thiamin diphosphate (R07604, EC 1.2.4.4). Catalysed by 2-oxoisovalerate dehydrogenase E1 component subunit alpha: BG023_111767; 2-oxoisovalerate dehydrogenase E1 component subunit beta: BG023_111768.
[Dihydrolipoyllysine-residue (2-methylpropanoyl)transferase] S-(2-methylbutanoyl)dihydrolipoyllysine => (S)-2-Methylbutanoyl-CoA + Enzyme N6-(dihydrolipoyl)lysine. (S)-2-Methylbutanoyl-CoA + Enzyme N6-(dihydrolipoyl)lysine <=> CoA + [Dihydrolipoyllysine-residue (2-methylpropanoyl)transferase] S-(2-methylbutanoyl)dihydrolipoyllysine (R03174, EC 2.3.1.168). Catalysed by 2-oxoisovalerate dehydrogenase E2 component (dihydrolipoyl transacylase): BG023_111769.
(S)-2-Methylbutanoyl-CoA => 2-Methylbut-2-enoyl-CoA. (S)-2-Methylbutanoyl-CoA + Acceptor <=> 2-Methylbut-2-enoyl-CoA + Reduced acceptor (R03172, EC 1.3.8.7). Catalysed by acyl-CoA dehydrogenase: BG023_111128, BG023_111984, BG023_112656, BG023_11669, BG023_11764, BG023_11957.
2-Methylbut-2-enoyl-CoA => (2S,3S)-3-Hydroxy-2-methylbutanoyl-CoA. (2S,3S)-3-Hydroxy-2-methylbutanoyl-CoA <=> 2-Methylbut-2-enoyl-CoA + H2O (R04204, EC 4.2.1.17). Catalysed by enoyl-CoA hydratase: BG023_1174.
2-Methylacetoacetyl-CoA => Propanoyl-CoA + Acetyl-CoA. Propanoyl-CoA + Acetyl-CoA <=> CoA + 2-Methylacetoacetyl-CoA (R00927, EC 2.3.1.16). Catalysed by acetyl-CoA acyltransferase: BG023_111225, BG023_11576.
Acetyl-CoA <=> Acetoacetyl-CoA. 2 Acetyl-CoA <=> CoA + Acetoacetyl-CoA (R00238, EC 2.3.1.16, 2.3.1.9). Catalysed by acetyl-CoA C-acetyltransferase: BG023_112037, BG023_11576, BG023_11589, BG023_11766, BG023_11767; acetyl-CoA acyltransferase: BG023_111225, BG023_11576.
[Dihydrolipoyllysine-residue (2-methylpropanoyl)transferase] S-(2-methylpropanoyl)dihydrolipoyllysine => 2-Methylpropanoyl-CoA + Enzyme N6-(dihydrolipoyl)lysine. 2-Methylpropanoyl-CoA + Enzyme N6-(dihydrolipoyl)lysine <=> CoA + [Dihydrolipoyllysine-residue (2-methylpropanoyl)transferase] S-(2-methylpropanoyl)dihydrolipoyllysine (R02662, EC 2.3.1.168). Catalysed by 2-oxoisovalerate dehydrogenase E2 component (dihydrolipoyl transacylase): BG023_111769.
2-Methylpropanoyl-CoA => 2-Methylprop-2-enoyl-CoA. 2-Methylpropanoyl-CoA + Acceptor <=> 2-Methylprop-2-enoyl-CoA + Reduced acceptor (R02661, EC 1.3.8.7). Catalysed by acyl-CoA dehydrogenase: BG023_111128, BG023_111984, BG023_112656, BG023_11669, BG023_11764, BG023_11957.
2-Methylprop-2-enoyl-CoA => (S)-3-Hydroxyisobutyryl-CoA. 2-Methylprop-2-enoyl-CoA + H2O <=> (S)-3-Hydroxyisobutyryl-CoA (R04224, EC 4.2.1.17). Catalysed by enoyl-CoA hydratase: BG023_1174.
(S)-3-Hydroxyisobutyrate <=> (S)-Methylmalonate semialdehyde. (S)-3-Hydroxyisobutyrate + NAD+ <=> (S)-Methylmalonate semialdehyde + NADH + H+ (R05066, EC 1.1.1.31). Catalysed by 3-hydroxyisobutyrate dehydrogenase: BG023_1173.
3-Methylcrotonyl-CoA <=> 3-Hydroxyisovaleryl-CoA. 3-Hydroxyisovaleryl-CoA <=> 3-Methylcrotonyl-CoA + H2O (R04137, EC 4.2.1.17). Catalysed by enoyl-CoA hydratase: BG023_1174.
Acetoacetate <=> Acetoacetyl-CoA. Succinyl-CoA + Acetoacetate <=> Succinate + Acetoacetyl-CoA (R00410, EC 2.8.3.5). Catalysed by 3-oxoacid CoA-transferase subunit A: BG023_11129; 3-oxoacid CoA-transferase subunit B: BG023_11131.
L-Valine <=> 3-Methyl-2-oxobutanoic acid. L-Valine + 2-Oxoglutarate <=> 3-Methyl-2-oxobutanoic acid + L-Glutamate (R01214, EC 2.6.1.42). Catalysed by branched-chain amino acid aminotransferase: BG023_112330.
L-Valine <=> 3-Methyl-2-oxobutanoic acid. L-Valine + H2O + NAD+ <=> 3-Methyl-2-oxobutanoic acid + Ammonia + NADH + H+ (R01434, EC 1.4.1.9). Catalysed by leucine dehydrogenase: BG023_111598.
2-Methyl-3-oxopropanoate => Propanoyl-CoA. 2-Methyl-3-oxopropanoate + CoA + NAD+ <=> Propanoyl-CoA + CO2 + NADH + H+ (R00922, EC 1.2.1.27). Catalysed by malonate-semialdehyde dehydrogenase (acetylating) / methylmalonate-semialdehyde dehydrogenase: BG023_11886.
L-Isoleucine <=> (S)-3-Methyl-2-oxopentanoic acid. L-Isoleucine + 2-Oxoglutarate <=> (S)-3-Methyl-2-oxopentanoic acid + L-Glutamate (R02199, EC 2.6.1.42). Catalysed by branched-chain amino acid aminotransferase: BG023_112330.

Compounds on the reference map, across all species:
Acetyl-CoA; Thiamin diphosphate; Succinyl-CoA; Propanoyl-CoA; L-Leucine; 3-Methyl-2-oxobutanoic acid; Acetoacetate; L-Valine; 4-Methyl-2-oxopentanoate; Acetoacetyl-CoA; 2-Methyl-3-oxopropanoate; (S)-3-Hydroxy-3-methylglutaryl-CoA; L-Isoleucine; 2-Methylpropanoyl-CoA; (S)-3-Methyl-2-oxopentanoic acid; (S)-Methylmalonyl-CoA; (R)-3-Amino-2-methylpropanoate; (R)-Methylmalonyl-CoA; Methylmalonate; 3-Methylbutanoyl-CoA; 3-Methylcrotonyl-CoA; 3-Methylglutaconyl-CoA; L-3-Aminoisobutanoate; 2-Methylacetoacetyl-CoA; 2-Methylbut-2-enoyl-CoA; 2-Methylprop-2-enoyl-CoA; (2S,3S)-3-Hydroxy-2-methylbutanoyl-CoA; Branched chain fatty acid; 3-Hydroxyisovaleryl-CoA; (S)-3-Hydroxyisobutyryl-CoA; (S)-3-Hydroxyisobutyrate; (S)-Methylmalonate semialdehyde; Enzyme N6-(lipoyl)lysine; Enzyme N6-(dihydrolipoyl)lysine; 3-Methyl-1-hydroxybutyl-ThPP; [Dihydrolipoyllysine-residue (2-methylpropanoyl)transferase] S-(3-methylbutanoyl)dihydrolipoyllysine; 2-Methyl-1-hydroxypropyl-ThPP; [Dihydrolipoyllysine-residue (2-methylpropanoyl)transferase] S-(2-methylpropanoyl)dihydrolipoyllysine; 2-Methyl-1-hydroxybutyl-ThPP; [Dihydrolipoyllysine-residue (2-methylpropanoyl)transferase] S-(2-methylbutanoyl)dihydrolipoyllysine; (S)-2-Methylbutanoyl-CoA; 3-Hydroxyisovalerate

Name of this pathway: Valine, leucine and isoleucine degradation - Porphyrobacter sp. LM 6
KEGG pathway porl00280
Class: Metabolism > Amino acid metabolism

Modules complete in this genome:
Propanoyl-CoA metabolism, propanoyl-CoA => succinyl-CoA (M00741)

Related pathways:
Citrate cycle (TCA cycle); Pyrimidine metabolism; Valine, leucine and isoleucine biosynthesis; Propanoate metabolism; Terpenoid backbone biosynthesis
